Organism: Physcomitrium patens
Source: MapMan bin assignment (PLAZA 5.0)

Reader protein (4):
Pp3c12_20320 Pp3c12_20750 Pp3c12_20960 Pp3c12_21020

Ribonuclease (2):
- LOC112281338 (uncharacterized LOC112281338)
- LOC112294338 (uncharacterized LOC112294338)

Type-1A topoisomerase (1):
- LOC112285300 (DNA topoisomerase 3-beta)

MapMan bin: RNA biosynthesis > RNA polymerase II-dependent transcription > transcription termination > R-loop removal
Identifier: 15.3.6.2
Parent bin: RNA biosynthesis > RNA polymerase II-dependent transcription > transcription termination
Child terms with annotated genes: RNA biosynthesis > RNA polymerase II-dependent transcription > transcription termination > R-loop removal > R-loop reader protein (ALBA1/2) (4); RNA biosynthesis > RNA polymerase II-dependent transcription > transcription termination > R-loop removal > ribonuclease (RNH1) (2); RNA biosynthesis > RNA polymerase II-dependent transcription > transcription termination > R-loop removal > type-1A topoisomerase (TOP3b) (1)
